Pathway: Cationic antimicrobial peptide (CAMP) resistance - Streptomyces genisteinicus
KEGG pathway sgj01503
Organism: Streptomyces genisteinicus (Prokaryotes > Bacteria > Actinomycetota > Streptomyces)
Derived from the reference map by orthology, which does not show that the pathway is active here.
Class: Human Diseases > Drug resistance: antimicrobial

Genes:
- IAG43_09045: N-acetylmuramoyl-L-alanine amidase [K01448; EC 3.5.1.28]
- IAG43_15930: peptidylprolyl isomerase [K03767; EC 5.2.1.8]
